A KEGG organism pathway
Organism: Zymoseptoria tritici (Eukaryotes > Fungi > Ascomycetes > Dothideomycetes)
The steps and any description are KEGG's general ones. This genome's genes are matched to them by orthology.

## Reactions
* UDP-glucose => UDP-glucuronate. UDP-glucose + H2O + 2 NAD+ <=> UDP-glucuronate + 2 NADH + 2 H+ (R00286, EC 1.1.1.22). Catalysed by UDPglucose 6-dehydrogenase: MYCGRDRAFT_75829.
* D-Glucuronate <=> L-Gulonate. L-Gulonate + NADP+ <=> D-Glucuronate + NADPH + H+ (R01481, EC 1.1.1.2). Catalysed by alcohol dehydrogenase (NADP+): MYCGRDRAFT_31826, MYCGRDRAFT_102842, MYCGRDRAFT_86225, MYCGRDRAFT_70497, MYCGRDRAFT_32282, MYCGRDRAFT_102276.
* L-Gulonate <=> L-Gulono-1,4-lactone. L-Gulono-1,4-lactone + H2O <=> L-Gulonate (R02933, EC 3.1.1.17). Catalysed by gluconolactonase: MYCGRDRAFT_43806, MYCGRDRAFT_17006.
* myo-Inositol => D-Glucuronate. myo-Inositol + Oxygen <=> D-Glucuronate + H2O (R01184, EC 1.13.99.1). Catalysed by inositol oxygenase: MgMoo (MYCGRDRAFT_107335).
* D-Glucuronolactone <=> D-Glucarate. D-Glucuronolactone + NAD+ + 2 H2O <=> D-Glucarate + NADH + H+ (R02957, EC 1.2.1.3). Catalysed by aldehyde dehydrogenase (NAD+): ALD1 (MYCGRDRAFT_105791), MYCGRDRAFT_109704, MYCGRDRAFT_41337, ALD3 (MYCGRDRAFT_48122), ALD2 (MYCGRDRAFT_39109).
* 2,5-Dioxopentanoate <=> 2-Oxoglutarate. 2,5-Dioxopentanoate + NADP+ + H2O <=> 2-Oxoglutarate + NADPH + H+ (R00264, EC 1.2.1.3). Catalysed by aldehyde dehydrogenase (NAD+): ALD1, MYCGRDRAFT_109704, MYCGRDRAFT_41337, ALD3, ALD2.
* D-Arabinose <=> D-Arabinono-1,4-lactone. D-Arabinose + NAD+ <=> D-Arabinono-1,4-lactone + NADH + H+ (R01574, EC 1.1.1.116). Catalysed by D-arabinose 1-dehydrogenase: MYCGRDRAFT_24237.
* D-Arabinono-1,4-lactone => Dehydro-D-arabinono-1,4-lactone. D-Arabinono-1,4-lactone + Oxygen <=> Dehydro-D-arabinono-1,4-lactone + Hydrogen peroxide (R02715, EC 1.1.3.37). Catalysed by D-arabinono-1,4-lactone oxidase: MYCGRDRAFT_68116.

Name of this pathway: Ascorbate and aldarate metabolism - Zymoseptoria tritici
KEGG pathway ztr00053
Class: Metabolism > Carbohydrate metabolism
